spironolactone pharmacodynamics pathway
Ictidomys tridecemlineatus, Rat Genome Database Pathway Ontology annotations

The pathway of spironolactone-target interaction and of the biochemical or physiological responses to drug. The drug inhibits the effects of aldosterone by competing with its receptor. Genetic variations can cause differences in the response of the organism to the drug.

Identifier: PW:0001824
Parent terms: is a spironolactone drug pathway
Evidence codes: ISO sequence orthology

Genes annotated directly: ISO from SMPDB (33):
Scnn1b Slc14a2 Slc12a1 Scnn1g Slc22a2 Atp1a1 Atp1b1 Atp1b2 Aqp2 Fxyd2 LOC101966570 Slc12a3 Atp1b3 Scnn1d Slc3a1 Slc1a1 Scnn1a Slc22a6 Atp1b4 Nr3c2 Slc7a5 Aqp3 Slc7a6 Atp1a3 Slc38a4
Slc12a6 Slc3a2 Slc7a8 Slc7a7 Slc7a9 Slc6a20 Aqp1 LOC101966280
